MapMan bin: Cell cycle organisation > mitosis and meiosis > meiotic recombination > meiotic crossover > FIGL1-FLIP meiotic crossover regulator complex > component FLIP
Species: Erigeron canadensis
Database: MapMan bin assignment (PLAZA 5.0)
Identifier: 13.3.5.5.5.2
Parent bin: Cell cycle organisation > mitosis and meiosis > meiotic recombination > meiotic crossover > FIGL1-FLIP meiotic crossover regulator complex

Genes assigned to this bin (1):
- ECA233G5226
